Pathway: Selenocompound metabolism - Nocardia gipuzkoensis
KEGG pathway ngp00450
Organism: Nocardia gipuzkoensis (Prokaryotes > Bacteria > Actinomycetota > Nocardia)
Projected from a reference pathway through KEGG orthologs, so not all of it need apply to this organism.
Only part of this genome's gene assignments is listed here.
Class: Metabolism > Metabolism of other amino acids

Reactions
- L-Selenocysteine => L-Alanine + Hydrogen selenide. L-Selenocysteine + Reduced acceptor <=> Hydrogen selenide + L-Alanine + Acceptor (R03599, EC 4.4.1.16). Catalysed by cysteine desulfurase / selenocysteine lyase: LTT66_26105, LTT66_35535.
- Selenate => Adenylyl selenate. ATP + Selenate <=> Diphosphate + Adenylyl selenate (R04929, EC 2.7.7.4). Catalysed by bifunctional enzyme CysN/CysC: cysC (LTT66_36325); sulfate adenylyltransferase subunit 1: LTT66_04015; sulfate adenylyltransferase subunit 2: LTT66_04010, cysD (LTT66_36320).
- L-Selenocysteine => L-Selenocystathionine. O-Phosphorylhomoserine + L-Selenocysteine <=> L-Selenocystathionine + Orthophosphate (R04944, EC 2.5.1.48). Catalysed by cystathionine gamma-synthase: LTT66_18535.
- Selenohomocysteine => L-Selenomethionine. Selenohomocysteine + 5-Methyltetrahydropteroyltri-L-glutamate <=> L-Selenomethionine + Tetrahydropteroyltri-L-glutamate (R09365, EC 2.1.1.13, 2.1.1.14). Catalysed by 5-methyltetrahydrofolate--homocysteine methyltransferase: metH (LTT66_26945); 5-methyltetrahydropteroyltriglutamate--homocysteine methyltransferase: metE (LTT66_09145), metE (LTT66_23015).
- L-Selenomethionine => Selenomethionyl-tRNA(Met). ATP + L-Selenomethionine + tRNA(Met) <=> AMP + Diphosphate + Selenomethionyl-tRNA(Met) (R04773, EC 6.1.1.10). Catalysed by methionyl-tRNA synthetase: metG (LTT66_17585).
- L-Selenocysteine => L-Selenocystathionine. O-Succinyl-L-homoserine + L-Selenocysteine <=> L-Selenocystathionine + Succinate (R04946, EC 2.5.1.48). Catalysed by cystathionine gamma-synthase: LTT66_18535.
- Selenate => Selenite. Selenite + H2O + Ferricytochrome c <=> Selenate + Ferrocytochrome c (R07229, EC 1.97.1.9). Catalysed by putative selenate reductase molybdopterin-binding subunit: LTT66_09185.
- Selenite => Hydrogen selenide. Hydrogen selenide + 3 NADP+ + 3 H2O <=> Selenite + 3 NADPH + 5 H+ (R03596, EC 1.8.1.9). Catalysed by thioredoxin reductase (NADPH): LTT66_09575, trxB (LTT66_11730).
- Methylselenic acid => Methaneselenol. 2 NADPH + 2 H+ + Methylselenic acid <=> 2 NADP+ + 2 H2O + Methaneselenol (R09372, EC 1.8.1.9). Catalysed by thioredoxin reductase (NADPH): LTT66_09575, trxB.
